DTTP biosynthesis in Gluconobacter wancherniae NBRC 103581

Class: Pyrimidine metabolism. Proteins placed by automatic annotation (unreviewed entries).

Member: thymidylate synthase (FAD) (EC 2.1.1.148). Genes: thyX (GWA01_25260, A0A511B2W0)
  dUMP + (6R)-5,10-methylene-5,6,7,8-tetrahydrofolate + NADPH + H(+) = dTMP + (6S)-5,6,7,8-tetrahydrofolate + NADP(+) [RHEA:29043]
